MapMan bin: RNA processing > organelle machinery > post-transcriptional gene expression regulation > plastidial transcript stability factor (HCF107)
Species: Utricularia gibba
Database: MapMan bin assignment (PLAZA 5.0)
Identifier: 16.11.5.5
Parent bin: RNA processing > organelle machinery > post-transcriptional gene expression regulation

Genes assigned to this bin (1):
- unitig_748.g8700
